Organism: Lactuca sativa
Source: MapMan bin assignment (PLAZA 5.0)

Genes assigned to this bin (5):
Lsat_1_v5_gn_1_55841, Lsat_1_v5_gn_2_77240, Lsat_1_v5_gn_6_11381, Lsat_1_v5_gn_6_32441, Lsat_1_v5_gn_6_82681

MapMan bin: Multi-process regulation > pyrophosphate homeostasis > cytosolic pyrophosphatase
Identifier: 27.6.1
Parent bin: Multi-process regulation > pyrophosphate homeostasis
